A KEGG organism pathway
Organism: Nilaparvata lugens (brown planthopper) (Eukaryotes > Animals > Insects > other Insecta)
Genes are placed on KEGG's reference pathway by orthology. The organism may not use every step.

Interactions and regulation (reference wiring, genes placed by orthology):
- Key: -> activation, -| inhibition, => induced expression, =| repressed expression, --- binding, -+- dissociation, ..> indirect effect, -/- lost interaction, ... state change.
- 111048523 [FNG] -> N/111045476 [NOTCH1] (inhibition)
- N/111045476 [NOTCH1] -> dx
- N/111045476 [NOTCH1] is linked to 111047622 [RBPSUH] via Notch intracellular domain
- 111047622 [RBPSUH] --- Bx42
- 111047622 [RBPSUH] => Hey
- Delta -> N/111045476 [NOTCH1]
- Ser -> N/111045476 [NOTCH1] (inhibition)
- Tace -> N/111045476 [NOTCH1]
- numb -| N/111045476 [NOTCH1]
- the complex of aph-1 + Psn + pen-2 + 111060862 [NCSTN]/111051767 [NCSTN] -> N/111045476 [NOTCH1]
- the complex of Gcn5/111053021 [EP300]/111054230 [EP300] + mam -> 111047622 [RBPSUH]
- dsh -| N/111045476 [NOTCH1]
- spen -| 111047622 [RBPSUH]
- the complex of 111055806 [HDAC1_2] + CtBP -| 111047622 [RBPSUH]
- the complex of 111055806 [HDAC1_2] + gro/111044466 [GRO] -| 111047622 [RBPSUH]
- the complex of 111055806 [HDAC1_2] + 111043684 [CIR] -| 111047622 [RBPSUH]
- Atx-1 -| 111047622 [RBPSUH]

Genes:
- Delta (111053416): neurogenic locus protein delta [K06051]
- Ser (111051644): protein jagged-1b [K06052]
- 111048523: fringe glycosyltransferase [K05948; EC 2.4.1.222]
- N (111044615): neurogenic locus Notch protein [K02599]
- 111045476: uncharacterized protein LOC111045476 isoform X1 [K02599]
- 111047622: suppressor of hairless protein [K06053]
- Hey (111064387): hairy/enhancer-of-split related with YRPW motif protein isoform X1 [K09091]
- dsh (111046026): segment polarity protein dishevelled homolog DVL-3 isoform X1 [K02353]
- numb (111056051): protein numb isoform X1 [K06057]
- dx (111063160): protein deltex [K06058; EC 2.3.2.27]
- Tace (111053184): ADAM 17-like protease isoform X1 [K06059; EC 3.4.24.86]
- Psn (111049308): presenilin-1 [K04505; EC 3.4.23.-]
- pen-2 (111049620): gamma-secretase subunit pen-2 [K06170]
- 111060862: nicastrin [K06171]
- 111051767: nicastrin-like isoform X1 [K06171]
- aph-1 (111054676): gamma-secretase subunit Aph-1 [K06172]
- mam (111055278): neurogenic protein mastermind [K06061]
- 111053021: CREB-binding protein isoform X1 [K04498; EC 2.3.1.48]
- 111054230: histone acetyltransferase p300 isoform X1 [K04498; EC 2.3.1.48]
- Gcn5 (111057719): histone acetyltransferase KAT2A isoform X1 [K06062; EC 2.3.1.48]
- Bx42 (111054636): puff-specific protein Bx42 [K06063]
- CtBP (111049302): C-terminal-binding protein [K04496; EC 1.1.1.428]
- gro (111053289): protein groucho isoform X1 [K04497]
- 111044466: LOW QUALITY PROTEIN: transducin-like enhancer protein 4 [K04497]
- 111043684: corepressor interacting with RBPJ 1 [K06066]
- spen (111052521): protein split ends isoform X1 [K25100]
- 111055806: histone deacetylase HDAC1 [K06067; EC 3.5.1.98]
- Atx-1 (111063487): A-agglutinin anchorage subunit [K23616]

This pathway is Notch signaling pathway - Nilaparvata lugens (brown planthopper).
KEGG pathway nlu04330
Class: Environmental Information Processing > Signal transduction

The Notch signaling pathway is an evolutionarily conserved, intercellular signaling mechanism essential for proper embryonic development in all metazoan organisms in the Animal kingdom. The Notch proteins (Notch1-Notch4 in vertebrates) are single-pass receptors that are activated by the Delta (or Delta-like) and Jagged/Serrate families of membrane-bound ligands. They are transported to the plasma membrane as cleaved, but otherwise intact polypeptides. Interaction with ligand leads to two additional proteolytic cleavages that liberate the Notch intracellular domain (NICD) from the plasma membrane. The NICD translocates to the nucleus, where it forms a complex with the DNA binding protein CSL, displacing a histone deacetylase (HDAc)-co-repressor (CoR) complex from CSL. Components of an activation complex, such as MAML1 and histone acetyltransferases (HATs), are recruited to the NICD-CSL complex, leading to the transcriptional activation of Notch target genes.
